Pathway: Glycosaminoglycan degradation - Nymphaea colorata (blue-petal water lily)
KEGG pathway ncol00531
Organism: Nymphaea colorata (blue-petal water lily) (Eukaryotes > Plants > Basal angiosperms > Water-lily family)
The steps and any description are KEGG's general ones. This genome's genes are matched to them by orthology.
Class: Metabolism > Glycan biosynthesis and metabolism

Keratan sulfate degradation (module M00079, partly present)
1) Keratan sulfate => (Gal)2 (GlcNAc)2 (S)3. Reaction R07805. No gene is listed for this step.
2) (Gal)2 (GlcNAc)2 (S)3 => (Gal)2 (GlcNAc)2 (S)2. Reaction R07806. No gene is listed for this step.
3) (Gal)2 (GlcNAc)2 (S)2 => (Gal)1 (GlcNAc)2 (S)2. G01977 + H2O <=> G13073 + D-Galactose (R07807, EC 3.2.1.23). Catalysed by beta-galactosidase: 116256817.
4) (Gal)1 (GlcNAc)2 (S)2 => (Gal)1 (GlcNAc)2 (S)1. Reaction R07808. No gene is listed for this step.
5) (Gal)1 (GlcNAc)2 (S)1 => (Gal)1 (GlcNAc)1 (S)1. G13074 + H2O <=> G01391 + N-Acetyl-D-glucosamine (R07809, EC 3.2.1.52). Catalysed by hexosaminidase: 116256204, 116245495, 116245496, 116268047, 116258719.
* Alternative to steps 4-5: (Gal)1 (GlcNAc)2 (S)2 => (Gal)1 (GlcNAc)1 (S)1. G13073 + H2O <=> G01391 + N-Acetyl-D-glucosamine 6-sulfate (R07810, EC 3.2.1.52). Catalysed by hexosaminidase: 116256204, 116245495, 116245496, 116268047, 116258719.

Further reactions
* Heparan sulfate <=> (GlcA)2 (GlcN)1 (GlcNAc)1 (LIdoA)1 (S)4. Heparan sulfate + H2O <=> Heparan sulfate + G13034 (R07811, EC 3.2.1.166). Catalysed by heparanase: 116252237, 116255575, 116256388, 116256495, 116257956.
* (GlcA)2 (GlcN)1 (GlcNAc)1 (S)2 => (GlcA)2 (GlcNAc)2 (S)2. Acetyl-CoA + G13037 <=> CoA + G13038 (R07815, EC 2.3.1.78). Catalysed by heparan-alpha-glucosaminide N-acetyltransferase: 116262506, 116253845.
* (GlcA)2 (GlcNAc)2 (S)2 => (GlcA)2 (GlcNAc)1 (S)2. G13038 + H2O <=> G13039 + N-Acetyl-D-glucosamine (R07816, EC 3.2.1.50). Catalysed by alpha-N-acetylglucosaminidase: 116266793.
